Organism: Photorhabdus thracensis. Proteins placed by automatic annotation (unreviewed entries).

Sub-pathway: alpha-ribazole from 5,6-dimethylbenzimidazole
Step 1 of 2: nicotinate-nucleotide--dimethylbenzimidazole phosphoribosyltransferase (EC 2.4.2.21). Genes: cobT (VY86_16790, A0A0F7LS78)
  5,6-dimethylbenzimidazole + nicotinate beta-D-ribonucleotide = alpha-ribazole 5'-phosphate + nicotinate + H(+) [RHEA:11196]

Pathway: alpha-ribazole biosynthesis (nucleoside biosynthesis) in Photorhabdus thracensis.
